Phospholipid biosynthesis in Quatrionicoccus australiensis D9

Genome GCF_020510525.1 (Betaproteobacteria); 6 of 8 orthologous groups present.

- PlsC, 1-acyl-sn-glycerol-3-phosphate acyltransferase (COG0204; EC 2.3.1.51): KI612_RS01890 (WP_226442144.1, 713 aa), KI612_RS01900 (WP_226442146.1, 626 aa), KI612_RS03480 (WP_226442451.1, 250 aa), KI612_RS18685 (WP_226441559.1, 242 aa), KI612_RS19745 (WP_226441767.1, 262 aa)
  a 1-acyl-sn-glycero-3-phosphate + an acyl-CoA = a 1,2-diacyl-sn-glycero-3-phosphate + CoA
- CdsA, CDP-diglyceride synthetase (COG0575; EC 2.7.7.41): KI612_RS12060 (WP_226440326.1, 279 aa)
  a 1,2-diacyl-sn-glycero-3-phosphate + CTP + H(+) = a CDP-1,2-diacyl-sn-glycerol + diphosphate
- Cls, Phosphatidylserine/phosphatidylglycerophosphate/cardiolipin synthase (COG1502; EC 2.7.8.8): KI612_RS02130 (WP_226442190.1, 403 aa)
  a CDP-1,2-diacyl-sn-glycerol + L-serine = a 1,2-diacyl-sn-glycero-3-phospho-L-serine + CMP + H(+)
- Psd, Phosphatidylserine decarboxylase (COG0688; EC 4.1.1.65): KI612_RS07680 (WP_226443225.1, 281 aa)
  a 1,2-diacyl-sn-glycero-3-phospho-L-serine + H(+) = a 1,2-diacyl-sn-glycero-3-phosphoethanolamine + CO2
- PgsA, Phosphatidylglycerophosphate synthase (COG0558; EC 2.7.8.5): KI612_RS09345 (WP_226443835.1, 192 aa)
  a CDP-1,2-diacyl-sn-glycerol + sn-glycerol 3-phosphate = a 1,2-diacyl-sn-glycero-3-phospho-(1'-sn-glycero-3'-phosphate) + CMP + H(+)
- PgpA, Phosphatidylglycerophosphatase A (COG1267; EC 3.1.3.27): KI612_RS02790 (WP_226442316.1, 161 aa)
  a 1,2-diacyl-sn-glycero-3-phospho-(1'-sn-glycero-3'-phosphate) + H2O = a 1,2-diacyl-sn-glycero-3-phospho-(1'-sn-glycerol) + phosphate
Not found in this genome: PlsB (COG2937), PgpB (COG0671)
